Methionine salvage pathway

Organism: Arachis hypogaea
Source: Plant Reactome R-AHY-1119624; GO: L-methionine salvage (GO:0071267)

Inferred computationally, by protein orthology, from the curated rice pathway; names of forms and residue numbers follow that pathway's proteins.

Part of: Amino acid metabolism

Steps in order:

1. Methionine adenosyltransferase
Inputs: L-Met + ATP + H2O
Outputs: AdoMet + Pi + PPi
Compartment: cytosol
Enzyme or catalyst: Homologues of S-adenosylmethionine synthetase (LOC_OS05G04510.1), methionine adenosyltransferase activity (EC 2.5.1.6)
Where:
  L-Met = L-methionine zwitterion
  AdoMet = S-adenosyl-L-methionine zwitterion
  Homologues of S-adenosylmethionine synthetase (LOC_OS05G04510.1) = any of arahy.Tifrunner.gnm2.ann2.Ah06g064700, arahy.Tifrunner.gnm2.ann2.Ah16g101700
Follows, from another pathway: 5-methyltetrahydropteroyltriglutamate--homocysteine S-methyltransferase (in S-adenosyl-L-methionine cycle)
Next: step 2

2. 1-aminocyclopropane-1-carboxylate synthase
Inputs: AdoMet
Outputs: 5'-methylthioadenosine + 1-aminocyclopropane-1-carboxylate
Compartment: cytosol
Enzyme or catalyst: aminocyclopropane carboxylate synthetase, 1-aminocyclopropane-1-carboxylate synthase activity (EC 4.4.1.14)
Where:
  5'-methylthioadenosine = 5'-S-methyl-5'-thioadenosine
  1-aminocyclopropane-1-carboxylate = 1-aminocyclopropanecarboxylic acid
  aminocyclopropane carboxylate synthetase = any of Homologues of aminocyclopropane carboxylate synthase (LOC_OS04G48850.1), Homologues of aminocyclopropane carboxylase synthase (LOC_OS01G09700.1), Homologues of aminocyclopropane carboxylase synthase (LOC_OS03G51740.1)
  Homologues of aminocyclopropane carboxylate synthase (LOC_OS04G48850.1) = any of LOC112744203, LOC112732856, LOC112726355, LOC112797527
  Homologues of aminocyclopropane carboxylase synthase (LOC_OS01G09700.1) = any of LOC112802033, LOC112751325, LOC112790692, LOC112732346
  Homologues of aminocyclopropane carboxylase synthase (LOC_OS03G51740.1) = any of arahy.Tifrunner.gnm2.ann2.Ah08g120600, LOC112748160, LOC112764004, LOC112800765, LOC112720599, arahy.Tifrunner.gnm2.ann2.Ah05g060000
Next: step 3
Leads on, in another pathway, to: 1-aminocyclopropane-1-carboxylate oxidase (in Ethylene biosynthesis from methionine)

3. Methylthioadenosine nucleosidase
Inputs: 5'-methylthioadenosine + H2O
Outputs: 5-methylthioribose + Ade
Compartment: cytosol
Enzyme or catalyst: Homologues of MTA/SAH nucleosidase (LOC_OS06G02220.1), methylthioadenosine nucleosidase activity (EC 3.2.2.16)
Where:
  5-methylthioribose = S-methyl-5-thio-D-ribose
  Ade = adenine
  Homologues of MTA/SAH nucleosidase (LOC_OS06G02220.1) = any of LOC112764535, LOC112705915
Next: step 4

4. 5-methylthioribose kinase
Inputs: ATP + 5-methylthioribose
Outputs: ADP + 5-methylthioribose-1-phosphate
Compartment: cytosol
Enzyme or catalyst: Homologues of methylthioribose kinase (LOC_OS04G57410.1), S-methyl-5-thioribose kinase activity (EC 2.7.1.100)
Where:
  5-methylthioribose-1-phosphate = S-methyl-5-thio-alpha-D-ribose 1-phosphate
  Homologues of methylthioribose kinase (LOC_OS04G57410.1) = any of arahy.Tifrunner.gnm2.ann2.Ah03g420600, arahy.Tifrunner.gnm2.ann2.Ah17g187500, LOC112726501
Next: step 5

5. 5-methylthioribose-1-phosphate isomerase
Inputs: 5-methylthioribose-1-phosphate
Outputs: 5-methylthioribulose-1-phosphate
Compartment: cytosol
Enzyme or catalyst: Homologues of methylthioribose-1-phosphate isomerase (LOC_OS11G11050.1), S-methyl-5-thioribose-1-phosphate isomerase activity (EC 5.3.1.23)
Where:
  5-methylthioribulose-1-phosphate = S-methyl-5-thio-D-ribulose 1-phosphate
  Homologues of methylthioribose-1-phosphate isomerase (LOC_OS11G11050.1) = any of LOC112771014, LOC112707753

Participating genes (23): LOC112705915, LOC112707753, LOC112720599, LOC112726355, LOC112726501, LOC112732346, LOC112732856, LOC112744203, LOC112748160, LOC112751325, LOC112764004, LOC112764535, LOC112771014, LOC112790692, LOC112797527, LOC112800765, LOC112802033, arahy.Tifrunner.gnm2.ann2.Ah03g420600, arahy.Tifrunner.gnm2.ann2.Ah05g060000, arahy.Tifrunner.gnm2.ann2.Ah06g064700, arahy.Tifrunner.gnm2.ann2.Ah08g120600, arahy.Tifrunner.gnm2.ann2.Ah16g101700, arahy.Tifrunner.gnm2.ann2.Ah17g187500